Organism: Gossypium hirsutum
Source: MapMan bin assignment (PLAZA 5.0)

Genes assigned to this bin (4):
Gohir.A05G027200, Gohir.A13G194600, Gohir.D05G029100, Gohir.D13G200300

MapMan bin: Vesicle trafficking > post-Golgi trafficking > clathrin coated vesicle (CCV) machinery > AP-4 vacuole cargo adaptor complex > small subunit sigma (AP4S)
Identifier: 22.3.1.5.4
Parent bin: Vesicle trafficking > post-Golgi trafficking > clathrin coated vesicle (CCV) machinery > AP-4 vacuole cargo adaptor complex
